RNA biosynthesis > organelle machinery > RNA polymerase activities > plastid-encoded RNA polymerase (PEP) complex > regulatory co-factor components > FSD2-interacting component PRDA1
Lactuca sativa, MapMan bin assignment (PLAZA 5.0)

Identifier: 15.6.1.2.3.10
Parent bin: RNA biosynthesis > organelle machinery > RNA polymerase activities > plastid-encoded RNA polymerase (PEP) complex > regulatory co-factor components

Genes assigned to this bin (2):
- Lsat_1_v5_gn_9_60420
- Lsat_1_v5_gn_9_16300
